MapMan bin: Carbohydrate metabolism > sucrose metabolism > biosynthesis > cytosolic fructose-bisphosphate aldolase
Species: Zea mays
Database: MapMan bin assignment (MapMan store resource 537)
Identifier: 3.1.2.2
Parent bin: Carbohydrate metabolism > sucrose metabolism > biosynthesis

Genes assigned to this bin (3):
- LOC100272913 (fructose-bisphosphate aldolase cytoplasmic isozyme)
- LOC100274515 (uncharacterized LOC100274515)
- LOC542261 (aldolase 1)
